Organism: Balaeniceps rex. Proteins placed by automatic annotation (unreviewed entries).

Member: hyaluronan synthase (EC 2.4.1.212). Genes: Has2 (BALREX_R00558, A0A7L2UCB7)
  N-acetyl-beta-D-glucosaminyl-(1->4)-[hyaluronan](n) + UDP-alpha-D-glucuronate = [hyaluronan](n+1) + UDP + H(+) [RHEA:12528]
  [hyaluronan](n) + UDP-N-acetyl-alpha-D-glucosamine = N-acetyl-beta-D-glucosaminyl-(1->4)-[hyaluronan](n) + UDP + H(+) [RHEA:20465]

Pathway: hyaluronan biosynthesis (glycan biosynthesis) in Balaeniceps rex.
